A KEGG organism pathway
Organism: Actinosynnema pretiosum (Prokaryotes > Bacteria > Actinomycetota > Actinosynnema)
The steps and any description are KEGG's general ones. This genome's genes are matched to them by orthology.

Reaction sequence 1:
Step 1: alpha-D-Glucose => alpha-D-Glucose 6-phosphate. ATP + alpha-D-Glucose <=> ADP + alpha-D-Glucose 6-phosphate (R01786, EC 2.7.1.2). Catalysed by glucokinase: CNX65_06885, CNX65_34210, CNX65_34595. Alternatively: Polyphosphate + alpha-D-Glucose <=> Polyphosphate + alpha-D-Glucose 6-phosphate (R02189, EC 2.7.1.63). Catalysed by polyphosphate glucokinase: CNX65_07490.
Step 2: alpha-D-Glucose 6-phosphate <=> D-Fructose 6-phosphate (R13199, EC 5.3.1.9). Catalysed by glucose-6-phosphate isomerase: CNX65_25810.
Step 3: D-Fructose 6-phosphate => D-Fructose 1,6-bisphosphate. ATP + D-Fructose 6-phosphate <=> ADP + D-Fructose 1,6-bisphosphate (R00756, EC 2.7.1.11). Catalysed by ATP-dependent phosphofructokinase / diphosphate-dependent phosphofructokinase: CNX65_06910.
Step 4: D-Fructose 1,6-bisphosphate <=> Glycerone phosphate + D-Glyceraldehyde 3-phosphate (R01068, EC 4.1.2.13). Catalysed by fructose-bisphosphate aldolase, class II: CNX65_34180.
Step 5: Glycerone phosphate <=> D-Glyceraldehyde 3-phosphate. D-Glyceraldehyde 3-phosphate <=> Glycerone phosphate (R01015, EC 5.3.1.1). Catalysed by triosephosphate isomerase (TIM): CNX65_13440, CNX65_25860.
Step 6: D-Glyceraldehyde 3-phosphate <=> 3-Phospho-D-glyceroyl phosphate. D-Glyceraldehyde 3-phosphate + Orthophosphate + NAD+ <=> 3-Phospho-D-glyceroyl phosphate + NADH + H+ (R01061, EC 1.2.1.12). Catalysed by glyceraldehyde 3-phosphate dehydrogenase (phosphorylating): gap (CNX65_25870).
Step 7: 3-Phospho-D-glyceroyl phosphate <=> 3-Phospho-D-glycerate. ATP + 3-Phospho-D-glycerate <=> ADP + 3-Phospho-D-glyceroyl phosphate (R01512, EC 2.7.2.3). Catalysed by phosphoglycerate kinase: pgk (CNX65_16885), pgk (CNX65_25865).
Step 8: 3-Phospho-D-glycerate <=> 2-Phospho-D-glycerate. 2-Phospho-D-glycerate <=> 3-Phospho-D-glycerate (R01518, EC 5.4.2.11). Catalysed by 2,3-bisphosphoglycerate-dependent phosphoglycerate mutase: CNX65_33290.
Step 9: 2-Phospho-D-glycerate <=> Phosphoenolpyruvate. 2-Phospho-D-glycerate <=> Phosphoenolpyruvate + H2O (R00658, EC 4.2.1.11). Catalysed by enolase 1/2/3: CNX65_03335, CNX65_13905.
Step 10: Phosphoenolpyruvate => Pyruvate. ATP + Pyruvate <=> ADP + Phosphoenolpyruvate (R00200, EC 2.7.1.40). Catalysed by pyruvate kinase: pyk (CNX65_27875).

Reaction sequence 2:
Step 1: Oxaloacetate => Phosphoenolpyruvate. GTP + Oxaloacetate <=> GDP + Phosphoenolpyruvate + CO2 (R00431, EC 4.1.1.32). Catalysed by phosphoenolpyruvate carboxykinase (GTP): CNX65_34565. Alternatively: ITP + Oxaloacetate <=> IDP + Phosphoenolpyruvate + CO2 (R00726, EC 4.1.1.32). Catalysed by phosphoenolpyruvate carboxykinase (GTP): CNX65_34565.
Step 2: Phosphoenolpyruvate <=> 2-Phospho-D-glycerate. Reaction R00658 (CNX65_03335, CNX65_13905), as in step 9 of reaction sequence 1.
Step 3: 2-Phospho-D-glycerate <=> 3-Phospho-D-glycerate. Reaction R01518 (CNX65_33290), as in step 8 of reaction sequence 1.
Step 4: 3-Phospho-D-glycerate <=> 3-Phospho-D-glyceroyl phosphate. Reaction R01512 (pgk), as in step 7 of reaction sequence 1.
Step 5: 3-Phospho-D-glyceroyl phosphate <=> D-Glyceraldehyde 3-phosphate. Reaction R01061 (gap), as in step 6 of reaction sequence 1.
Step 6: D-Glyceraldehyde 3-phosphate <=> Glycerone phosphate. Reaction R01015 (CNX65_13440, CNX65_25860), as in step 5 of reaction sequence 1.
Step 7: Glycerone phosphate + D-Glyceraldehyde 3-phosphate <=> D-Fructose 1,6-bisphosphate. Reaction R01068 (CNX65_34180), as in step 4 of reaction sequence 1.
Step 8: D-Fructose 1,6-bisphosphate => D-Fructose 6-phosphate. D-Fructose 1,6-bisphosphate + H2O <=> D-Fructose 6-phosphate + Orthophosphate (R00762, EC 3.1.3.11). Catalysed by fructose-1,6-bisphosphatase II: glpX (CNX65_03615).

Reaction sequence 3:
Step 1: Pyruvate + Thiamin diphosphate => 2-(alpha-Hydroxyethyl)thiamine diphosphate. Pyruvate + Thiamin diphosphate <=> 2-(alpha-Hydroxyethyl)thiamine diphosphate + CO2 (R00014, EC 1.2.4.1). Catalysed by pyruvate dehydrogenase E1 component: aceE (CNX65_06595).
Step 2: 2-(alpha-Hydroxyethyl)thiamine diphosphate + Enzyme N6-(lipoyl)lysine <=> [Dihydrolipoyllysine-residue acetyltransferase] S-acetyldihydrolipoyllysine + Thiamin diphosphate (R03270, EC 1.2.4.1). Catalysed by pyruvate dehydrogenase E1 component: aceE.
Step 3: [Dihydrolipoyllysine-residue acetyltransferase] S-acetyldihydrolipoyllysine <=> Acetyl-CoA + Enzyme N6-(dihydrolipoyl)lysine. Acetyl-CoA + Enzyme N6-(dihydrolipoyl)lysine <=> CoA + [Dihydrolipoyllysine-residue acetyltransferase] S-acetyldihydrolipoyllysine (R02569, EC 2.3.1.12). Catalysed by pyruvate dehydrogenase E2 component (dihydrolipoyllysine-residue acetyltransferase): sucB (CNX65_06685).
Alternative to steps 1-3: Pyruvate => Acetyl-CoA. Pyruvate + CoA + NAD+ <=> Acetyl-CoA + CO2 + NADH + H+ (R00209, EC 1.2.1.104). Catalysed by pyruvate dehydrogenase E1 component: aceE; dihydrolipoyl dehydrogenase: lpdA (CNX65_06690), lpdA (CNX65_30265); pyruvate dehydrogenase E2 component (dihydrolipoyllysine-residue acetyltransferase): sucB. Alternatively: 2 Reduced ferredoxin + Acetyl-CoA + CO2 + 2 H+ <=> 2 Oxidized ferredoxin + Pyruvate + CoA (R01196, EC 1.2.7.11). Catalysed by 2-oxoglutarate/2-oxoacid ferredoxin oxidoreductase subunit alpha: CNX65_32845; 2-oxoglutarate/2-oxoacid ferredoxin oxidoreductase subunit beta: CNX65_32850.
Step 4: Enzyme N6-(dihydrolipoyl)lysine <=> Enzyme N6-(lipoyl)lysine. Enzyme N6-(dihydrolipoyl)lysine + NAD+ <=> Enzyme N6-(lipoyl)lysine + NADH + H+ (R07618, EC 1.8.1.4). Catalysed by dihydrolipoyl dehydrogenase: lpdA.

Further reactions:
alpha-D-Glucose <=> beta-D-Glucose (R01602, EC 5.1.3.3). Catalysed by aldose 1-epimerase: CNX65_02655.
beta-D-Glucose => beta-D-Glucose 6-phosphate. ATP + beta-D-Glucose <=> ADP + beta-D-Glucose 6-phosphate (R01600, EC 2.7.1.2). Catalysed by glucokinase: CNX65_06885, CNX65_34210, CNX65_34595.
beta-D-Glucose => beta-D-Glucose 6-phosphate. Polyphosphate + beta-D-Glucose <=> Polyphosphate + beta-D-Glucose 6-phosphate (R02187, EC 2.7.1.63). Catalysed by polyphosphate glucokinase: CNX65_07490.
alpha-D-Glucose 6-phosphate <=> beta-D-Glucose 6-phosphate (R02739, EC 5.3.1.9). Catalysed by glucose-6-phosphate isomerase: CNX65_25810.
alpha-D-Glucose 6-phosphate <=> beta-D-Fructose 6-phosphate (R02740, EC 5.3.1.9). Catalysed by glucose-6-phosphate isomerase: CNX65_25810.
D-Fructose 6-phosphate <=> D-Fructose 1,6-bisphosphate. Diphosphate + D-Fructose 6-phosphate <=> Orthophosphate + D-Fructose 1,6-bisphosphate (R00764, EC 2.7.1.90). Catalysed by ATP-dependent phosphofructokinase / diphosphate-dependent phosphofructokinase: CNX65_06910.
Pyruvate <=> Phosphoenolpyruvate. ATP + Pyruvate + H2O <=> AMP + Phosphoenolpyruvate + Orthophosphate (R00199, EC 2.7.9.2). Catalysed by pyruvate, water dikinase: CNX65_20645.
Acetate => Acetyl-CoA. ATP + Acetate + CoA <=> AMP + Diphosphate + Acetyl-CoA (R00235, EC 6.2.1.1). Catalysed by acetyl-CoA synthetase: acs (CNX65_01240), CNX65_11580.
Acetaldehyde <=> Acetate. Acetaldehyde + NADP+ + H2O <=> Acetate + NADPH + H+ (R00711, EC 1.2.1.-). Catalysed by aldehyde dehydrogenase: CNX65_05475.
Ethanol <=> Acetaldehyde. Ethanol + NADP+ <=> Acetaldehyde + NADPH + H+ (R00746, EC 1.1.1.2). Catalysed by alcohol/geraniol dehydrogenase (NADP+): CNX65_16865; alcohol dehydrogenase (NADP+): CNX65_19840, CNX65_24795.
Ethanol <=> Acetaldehyde. Ethanol + NAD+ <=> Acetaldehyde + NADH + H+ (R00754, EC 1.1.1.1). Catalysed by alcohol dehydrogenase, propanol-preferring: CNX65_09515, CNX65_16000.
D-Glucose => alpha-D-Glucose 6-phosphate. Protein N(pi)-phospho-L-histidine + D-Glucose <=> Protein histidine + alpha-D-Glucose 6-phosphate (R02738, EC 2.7.1.199). Catalysed by sugar PTS system EIIA component: CNX65_26170.
Salicin => Salicin 6-phosphate. Protein N(pi)-phospho-L-histidine + Salicin <=> Protein histidine + Salicin 6-phosphate (R04394, EC 2.7.1.-). Catalysed by sugar PTS system EIIA component: CNX65_26170.
Salicin 6-phosphate => beta-D-Glucose 6-phosphate. Salicin 6-phosphate + H2O <=> Salicyl alcohol + beta-D-Glucose 6-phosphate (R05134, EC 3.2.1.86). Catalysed by 6-phospho-beta-glucosidase: CNX65_07235.
Arbutin => Arbutin 6-phosphate. Protein N(pi)-phospho-L-histidine + Arbutin <=> Protein histidine + Arbutin 6-phosphate (R05132, EC 2.7.1.-). Catalysed by sugar PTS system EIIA component: CNX65_26170.
Arbutin 6-phosphate => beta-D-Glucose 6-phosphate. Arbutin 6-phosphate + H2O <=> Hydroquinone + beta-D-Glucose 6-phosphate (R05133, EC 3.2.1.86). Catalysed by 6-phospho-beta-glucosidase: CNX65_07235.

Compounds on the reference map, across all species:
Pyruvate; Acetyl-CoA; D-Glucose; Acetate; Oxaloacetate; Thiamin diphosphate; Phosphoenolpyruvate; Acetaldehyde; D-Fructose 6-phosphate; D-Glucose 1-phosphate; Glycerone phosphate; D-Glyceraldehyde 3-phosphate; (S)-Lactate; 3-Phospho-D-glycerate; beta-D-Glucose; 3-Phospho-D-glyceroyl phosphate; alpha-D-Glucose; D-Fructose 1,6-bisphosphate; Ethanol; 2-Phospho-D-glycerate; alpha-D-Glucose 6-phosphate; 2,3-Bisphospho-D-glycerate; beta-D-Glucose 6-phosphate; Salicin; 2-(alpha-Hydroxyethyl)thiamine diphosphate; Arbutin; Arbutin 6-phosphate; Salicin 6-phosphate; Enzyme N6-(lipoyl)lysine; Enzyme N6-(dihydrolipoyl)lysine; [Dihydrolipoyllysine-residue acetyltransferase] S-acetyldihydrolipoyllysine

The pathway described above: Glycolysis / Gluconeogenesis - Actinosynnema pretiosum
KEGG pathway apre00010
Class: Metabolism > Carbohydrate metabolism

Glycolysis is the process of converting glucose into pyruvate and generating small amounts of ATP (energy) and NADH (reducing power). It is a central pathway that produces important precursor metabolites: six-carbon compounds of glucose-6P and fructose-6P and three-carbon compounds of glycerone-P, glyceraldehyde-3P, glycerate-3P, phosphoenolpyruvate, and pyruvate. Acetyl-CoA, another important precursor metabolite, is produced by oxidative decarboxylation of pyruvate. When the enzyme genes of this pathway are examined in completely sequenced genomes, the reaction steps of three-carbon compounds from glycerone-P to pyruvate form a conserved core module, which is found in almost all organisms and which sometimes contains operon structures in bacterial genomes. Gluconeogenesis is a synthesis pathway of glucose from noncarbohydrate precursors. It is essentially a reversal of glycolysis with minor variations of alternative paths.

Modules complete in this genome:
Glycolysis, core module involving three-carbon compounds (M00002)
Gluconeogenesis, oxaloacetate => fructose-6P (M00003)
Glycolysis (Embden-Meyerhof pathway), glucose => pyruvate (M00001)
Pyruvate oxidation, pyruvate => acetyl-CoA (M00307)

Related pathways:
Citrate cycle (TCA cycle); Pentose phosphate pathway; Starch and sucrose metabolism; Pyruvate metabolism; Propanoate metabolism; Carbon fixation by Calvin cycle
